Pathway: Phenylalanine metabolism - Natronosalvus halobius
KEGG pathway halv00360
Organism: Natronosalvus halobius (Prokaryotes > Archaea > Methanobacteriota > Natronosalvus)
Genes are placed on KEGG's reference pathway by orthology. The organism may not use every step.
Class: Metabolism > Amino acid metabolism

[Reactions]
Phenylacetic acid => Phenylacetyl-CoA. ATP + Phenylacetic acid + CoA <=> AMP + Diphosphate + Phenylacetyl-CoA (R02539, EC 6.2.1.30). Catalysed by phenylacetate-CoA ligase: NGM15_01145, NGM15_01185.
Phenylacetyl-CoA => 2-(1,2-Epoxy-1,2-dihydrophenyl)acetyl-CoA. Phenylacetyl-CoA + Oxygen + NADPH + H+ <=> 2-(1,2-Epoxy-1,2-dihydrophenyl)acetyl-CoA + H2O + NADP+ (R09838, EC 1.14.13.149). Catalysed by ring-1,2-phenylacetyl-CoA epoxidase subunit PaaA: paaA (NGM15_01170); ring-1,2-phenylacetyl-CoA epoxidase subunit PaaB: NGM15_01165; ring-1,2-phenylacetyl-CoA epoxidase subunit PaaC: paaC (NGM15_01160).
2-(1,2-Epoxy-1,2-dihydrophenyl)acetyl-CoA <=> 2-Oxepin-2(3H)-ylideneacetyl-CoA (R09837, EC 5.3.3.18). Catalysed by 2-(1,2-epoxy-1,2-dihydrophenyl)acetyl-CoA isomerase: NGM15_00250.
3-Oxo-5,6-dehydrosuberyl-CoA => 5-Carboxy-2-pentenoyl-CoA. 3-Oxo-5,6-dehydrosuberyl-CoA + CoA <=> 5-Carboxy-2-pentenoyl-CoA + Acetyl-CoA (R09839, EC 2.3.1.223). Catalysed by 2-(1,2-epoxy-1,2-dihydrophenyl)acetyl-CoA isomerase: NGM15_00250.
(3S)-3-Hydroxyadipyl-CoA => 3-Oxoadipyl-CoA. (3S)-3-Hydroxyadipyl-CoA + NAD+ <=> 3-Oxoadipyl-CoA + NADH + H+ (R06941, EC 1.1.1.157). Catalysed by 3-hydroxybutyryl-CoA dehydrogenase: NGM15_01205, NGM15_09710.
Phenylacetyl-CoA => Phenylacetic acid. Phenylacetyl-CoA + H2O <=> Phenylacetic acid + CoA (R09840, EC 3.1.2.-). Catalysed by acyl-CoA thioesterase: paaI (NGM15_01180).
Phenylpyruvate <=> L-Phenylalanine. L-Phenylalanine + 2-Oxoglutarate <=> Phenylpyruvate + L-Glutamate (R00694, EC 2.6.1.1, 2.6.1.9). Catalysed by aspartate aminotransferase: NGM15_02980, NGM15_07910, NGM15_08810; histidinol-phosphate aminotransferase: hisC (NGM15_05565).
2-Phenylacetamide => Phenylacetic acid. 2-Phenylacetamide + H2O <=> Phenylacetic acid + Ammonia (R02540, EC 3.5.1.4). Catalysed by amidase: NGM15_09395, NGM15_17155.
L-Phenylalanine => 2-Phenylacetamide. L-Phenylalanine + Oxygen <=> 2-Phenylacetamide + CO2 (R00698, EC 1.11.1.21). Catalysed by catalase-peroxidase: katG (NGM15_09920).
